Biotin biosynthesis in Paenibacillus albicereus

Class: Cofactor biosynthesis. Proteins placed by automatic annotation (unreviewed entries).

Sub-pathway: 7,8-diaminononanoate from 8-amino-7-oxononanoate (SAM route)
Step 1 of 1: adenosylmethionine--8-amino-7-oxononanoate transaminase (EC 2.6.1.62). Genes: bioA (HGI30_16940, A0A6H2H079)
  (8S)-8-amino-7-oxononanoate + S-adenosyl-L-methionine = S-adenosyl-4-methylsulfanyl-2-oxobutanoate + (7R,8S)-7,8-diammoniononanoate [RHEA:16861]

Sub-pathway: biotin from 7,8-diaminononanoate
Step 1 of 2: dethiobiotin synthase (EC 6.3.3.3). Genes: bioD (HGI30_16935, A0A6H2H0B5)
  (7R,8S)-7,8-diammoniononanoate + CO2 + ATP = (4R,5S)-dethiobiotin + ADP + phosphate + 3 H(+) [RHEA:15805]
  (7R,8S)-8-amino-7-(carboxyamino)nonanoate + ATP = (4R,5S)-dethiobiotin + ADP + phosphate + H(+) [RHEA:63684]
Step 2 of 2: biotin synthase (EC 2.8.1.6). Genes: bioB (HGI30_21705, A0A6H2H2J8)
  (4R,5S)-dethiobiotin + (sulfur carrier)-SH + 2 reduced [2Fe-2S]-[ferredoxin] + 2 S-adenosyl-L-methionine = (sulfur carrier)-H + biotin + 2 5'-deoxyadenosine + 2 L-methionine + 2 oxidized [2Fe-2S]-[ferredoxin] [RHEA:22060]

Not placed at a step:
Member: malonyl-[acyl-carrier protein] O-methyltransferase (EC 2.1.1.197). Genes: bioC (HGI30_16920, A0A6H2H0G4)
  malonyl-[ACP] + S-adenosyl-L-methionine = malonyl-[ACP] methyl ester + S-adenosyl-L-homocysteine [RHEA:17105]
Member: 8-amino-7-oxononanoate synthase (EC 2.3.1.47). Genes: HGI30_04240 (A0A6H2GTW4), bioF (HGI30_16930, A0A6H2H074)
  6-carboxyhexanoyl-[ACP] + L-alanine + H(+) = (8S)-8-amino-7-oxononanoate + holo-[ACP] + CO2 [RHEA:42288]
